# Basal transcription factors - Fulvia fulva
KEGG pathway ffu03022
Organism: Fulvia fulva (Eukaryotes > Fungi > Ascomycetes > Dothideomycetes)
The steps and any description are KEGG's general ones. This genome's genes are matched to them by orthology.
Class: Genetic Information Processing > Transcription

Genes:
- CLAFUR5_12071: Transcription initiation factor IIA large subunit [K03122]
- CLAFUR5_11145: Transcription initiation factor IIA subunit 2 [K03123]
- CLAFUR5_10395: Transcription initiation factor IIB [K03124]
- CLAFUR5_12626: uncharacterized protein [K03124]
- CLAFUR5_10092: TATA-box-binding protein [K03120]
- CLAFUR5_02049: Putative transcription initiation factor TFIID subunit [K23358; EC 2.3.1.48]
- CLAFUR5_08737: Transcription initiation factor TFIID subunit 2 [K03128]
- CLAFUR5_02017: Transcription initiation factor TFIID subunit 7 [K03132]
- CLAFUR5_01929: uncharacterized protein [K14650]
- CLAFUR5_11333: Transcription initiation factor TFIID subunit 10 [K03134]
- CLAFUR5_13021: Transcription initiation factor TFIID subunit 5 [K03130]
- CLAFUR5_09750: Transcription initiation factor TFIID subunit 12 [K03126]
- CLAFUR5_06709: Transcription initiation factor TFIID subunit 6 [K03131]
- CLAFUR5_05832: Transcription initiation factor TFIID subunit 9 [K03133]
- CLAFUR5_02928: Transcription initiation factor TFIID subunit 14 [K03140]
- CLAFUR5_06988: Transcription initiation factor TFIID subunit 11 [K03135]
- CLAFUR5_13988: Transcription initiation factor TFIID subunit 13 [K03127]
- CLAFUR5_05493: Transcription initiation factor IIE subunit alpha [K03136]
- CLAFUR5_05497: Transcription initiation factor IIE subunit beta [K03137]
- CLAFUR5_10238: Transcription initiation factor IIF subunit alpha [K03138]
- CLAFUR5_01871: Transcription initiation factor IIF subunit beta [K03139; EC 5.6.2.-]
- CLAFUR5_06520: General transcription and DNA repair factor IIH subunit tcf-29 [K03141]
- CLAFUR5_03283: General transcription and DNA repair factor IIH subunit ssl1 [K03142]
- CLAFUR5_11527: General transcription and DNA repair factor IIH subunit tfb4 [K03143]
- CLAFUR5_10007: General transcription and DNA repair factor IIH subunit TFB2 [K03144]
- CLAFUR5_07500: General transcription and DNA repair factor IIH helicase subunit XPB [K10843; EC 5.6.2.4]
- CLAFUR5_09291: General transcription and DNA repair factor IIH helicase subunit XPD [K10844; EC 5.6.2.3]
- CLAFUR5_04141: General transcription and DNA repair factor IIH subunit TFB5 [K10845]
- CLAFUR5_04836: Serine/threonine-protein kinase crk1 [K02202; EC 2.7.11.22, 2.7.11.23]
- CLAFUR5_00721: RNA polymerase II transcription factor B subunit 3 [K10842]
- CLAFUR5_07281: Cyclin CCL1 [K06634]
